One subsystem of Pseudomonas_syringae_pv._aesculi_str._2250_SEED_model (yw595/SEED), a genome-scale metabolic model of Pseudomonas amygdali pv. aesculi str. 2250: 3 reactions and 3 genes.
The model file names no subsystems; reactions are grouped by the subsystem or pathway that their identifiers have in BiGG, VMH, KEGG or MetaCyc, so a group may be only a fragment of its pathway.

reaction | equation | compartment | EC | gene rule | PMID
L-Glutamate racemase | L-Glutamate <=> D-Glutamate | cytosol | 5.1.1.3 | peg.1175 | -
UDP-N-acetylmuramoyl-L-alanine:D-glutamate ligase(ADP-forming) | ATP + D-Glutamate + UDP-N-acetylmuramoyl-L-alanine => ADP + Phosphate + H+ + UDP-N-acetylmuramoyl-L-alanyl-D-glutamate | cytosol | 6.3.2.9 | peg.928 | -
UDP-N-acetylmuramate:L-alanine ligase (ADP-forming) | ATP + L-Alanine + UDP-MurNAc => ADP + Phosphate + H+ + UDP-N-acetylmuramoyl-L-alanine | cytosol | 6.3.2.8 | peg.931 | -

Subsystem: D-Glutamine and D-glutamate metabolism